LPS lipid A biosynthesis in Geodermatophilus amargosae

Class: Bacterial outer membrane biogenesis. Proteins placed by automatic annotation (unreviewed entries).

Member: UDP-N-acetylglucosamine diphosphorylase (EC 2.7.7.23); glucosamine-1-phosphate N-acetyltransferase (EC 2.3.1.157). Genes: glmU (SAMN05660657_02490, A0A1I7A4L7)
  N-acetyl-alpha-D-glucosamine 1-phosphate + UTP + H(+) = UDP-N-acetyl-alpha-D-glucosamine + diphosphate [RHEA:13509]
  alpha-D-glucosamine 1-phosphate + acetyl-CoA = N-acetyl-alpha-D-glucosamine 1-phosphate + CoA + H(+) [RHEA:13725]
